Tetrahydrofolate interconversion in Volvox africanus

Class: One-carbon metabolism. Proteins placed by automatic annotation (unreviewed entries).

Member: glycine hydroxymethyltransferase (EC 2.1.2.1). Genes: Vafri_10920 (A0A8J4B858), Vafri_13895 (A0A8J4BDC9), Vafri_16349 (A0A8J4BIL9)
  (6R)-5,10-methylene-5,6,7,8-tetrahydrofolate + glycine + H2O = (6S)-5,6,7,8-tetrahydrofolate + L-serine [RHEA:15481]
Member: methylenetetrahydrofolate reductase (NADH) (EC 1.5.1.54); methylenetetrahydrofolate reductase [NAD(P)H] (EC 1.5.1.20). Genes: Vafri_3133 (A0A8J4AUU0)
  (6S)-5-methyl-5,6,7,8-tetrahydrofolate + NAD(+) = (6R)-5,10-methylene-5,6,7,8-tetrahydrofolate + NADH + H(+) [RHEA:19821]
Other members. Genes: Vafri_21431 (A0A8J4BZ06)
